Gut microbiome atlas model msp_1026: Benzoate degradation
Organism: unclassified Alistipes (metagenomic species pangenome msp_1026)
4 reactions.
The model file names no subsystems; reactions are grouped by the subsystem or pathway that their identifiers have in BiGG, VMH, KEGG or MetaCyc, so a group may be only a fragment of its pathway.

- H+ + 4-Carboxymuconolactone <-> CO2 + 3-oxoadipate-enol-lactone in the cytosol. 4-Carboxymuconolactone carboxy-lyase (EC 4.1.1.44), no gene assigned.
- H2O + 3-oxoadipate-enol-lactone -> H+ + 3-Oxoadipate in the cytosol. 4-Carboxymethylbut-3-en-4-olide enol-lactonohydrolase (EC 3.1.1.24), no gene assigned.
- NAD + 2-Hydroxy-2-hydropyrone-4,6-dicarboxylate -> NADH + H+ + 2-Pyrone-4,6-dicarboxylate in the cytosol. 2-Hydroxy-2-hydropyrone-4,6-dicarboxylate:NAD+ 6-oxidoreductase (EC 1.2.1.45), no gene assigned.
- NADP + 2-Hydroxy-2-hydropyrone-4,6-dicarboxylate <-> NADPH + H+ + 2-Pyrone-4,6-dicarboxylate in the cytosol. 2-Hydroxy-2-hydropyrone-4,6-dicarboxylate:NADP+ 6-oxidoreductase (EC 1.2.1.45), no gene assigned.